Organism: Carica papaya
Source: PapayaCyc enzyme list, placed on PMN pathways by enzyme name (computationally predicted pathway/genome database)

Reactions in order:
1. (2E,6E)-farnesyl diphosphate + 5 3-methylbut-3-en-1-yl diphosphate => all-trans-octaprenyl diphosphate + 5 diphosphate (EC 2.5.1.90)
   enzyme: all-trans-octaprenyl-diphosphate synthase, encoded by EVM.TU.SUPERCONTIG_1272.2

Genes (1): EVM.TU.SUPERCONTIG_1272.2

The pathway described above is: octaprenyl diphosphate biosynthesis

Identifier: PWY-5783
Pathway class: All-trans Polyprenyl Diphosphate Biosynthesis
Linked pathways: all-trans-octaprenyl diphosphate -> demethylmenaquinol-8 biosynthesis I; (2E,6E)-farnesyl diphosphate -> trans, trans-farnesyl diphosphate biosynthesis; all-trans-octaprenyl diphosphate -> demethylmenaquinol-8 biosynthesis I -> ubiquinol-8 biosynthesis (early decarboxylation)
Evidence in the reference record: experimental

Summary (from the reference record of this pathway):
In this pathway multiple units of isopentenyl diphosphate (IPP) undergo a series of polymerizations to form a polyisoprenoid chain.

The sequential addition of isoprenyl units to (2E,6E)-farnesyl diphosphate is performed by polyprenyl diphosphate synthase enzymes such as the Escherichia coli enzyme octaprenyl diphosphate synthase.

Additional isoprenoid units are added to a maximal length that is determined by the specific enzyme. Most organisms generate polyprenyl chains of predominantly one length. Once completed, the polyprenyl chain is incorporated into other molecules, such as quinones. The enzyme that attaches the polyprenyl chain to the quinone precursor molecule does not have a preference towards a particular length. Thus, the length of the polyprenyl chain in the mature quinone molecule is determined by the predominant polyprenyl diphosphate synthase enzyme of the organism.

In most organisms there is one type of a predominant quinone, with a specific polyprenyl chain length. However, most organisms also have minor amounts of quinones with a different polyprenyl chain length. Quinones containing chains of 8 prenyl units are found in all kingdoms of life. They are particularly common among the Archaea (in the form of menaquinone-8) and the Enterobacteriaceae. For a review detailing the distribution of polyprenyl chain length in different bacteria, see [PMID 7022156].

In Escherichia coli K-12 the initial addition of two isoprenyl units to form (2E,6E)-farnesyl diphosphate is catalyzed by geranyl diphosphate synthase / farnesyl diphosphate synthase, encoded by ispA. Additional isoprenoid units are added sequentially to a maximal length of 8 units by octaprenyl diphosphate synthase, encoded by ispB.
